Organism: Setaria italica
Source: SetariaCyc table of 20230103 (computationally predicted pathway/genome database)

Steps:
1. GTP + H2O => H+ + formate + 7,8-dihydroneopterin 3'-triphosphate (EC 3.5.4.16)
   enzyme: GTP cyclohydrolase I, encoded by Seita.3G027000
2. 7,8-dihydroneopterin 3'-triphosphate + H2O => H+ + 7,8-dihydroneopterin 3'-phosphate + diphosphate (EC 3.6.1.67)
   no enzyme is linked to this step in the database
3. 7,8-dihydroneopterin 3'-phosphate + H2O => D-erythro-7,8-dihydroneopterin + phosphate (EC 3.6.1)
   no enzyme is linked to this step in the database
4. D-erythro-7,8-dihydroneopterin => glycolaldehyde + 6-(hydroxymethyl)-7,8-dihydropterin (EC 4.1.2.25)
   enzyme: dihydroneopterin aldolase, encoded by Seita.6G246500, Seita.2G307800
5. 6-(hydroxymethyl)-7,8-dihydropterin + ATP => H+ + (7,8-dihydropterin-6-yl)methyl diphosphate + AMP (EC 2.7.6.3)
   enzyme: 2-amino-4-hydroxy-6-hydroxymethyldihydropteridine diphosphokinase, encoded by Seita.5G023500, Seita.9G173400, Seita.8G015800, Seita.2G391200
6. chorismate + L-glutamine => 4-amino-4-deoxychorismate + L-glutamate (EC 2.6.1.85)
   enzyme: 4-amino-4-deoxychorismate synthase, encoded by Seita.4G243000
7. 4-amino-4-deoxychorismate => H+ + 4-aminobenzoate + pyruvate (EC 4.1.3.38)
   enzyme: aminodeoxychorismate lyase, encoded by Seita.5G003600, Seita.1G121100, Seita.3G084400
8. (7,8-dihydropterin-6-yl)methyl diphosphate + 4-aminobenzoate => 7,8-dihydropteroate + diphosphate (EC 2.5.1.15)
   enzyme: dihydropteroate synthase, encoded by Seita.5G023500, Seita.9G173400, Seita.8G015800, Seita.2G391200
   follows step 5
9. L-glutamate + 7,8-dihydropteroate + ATP => H+ + 7,8-dihydrofolate monoglutamate + phosphate + ADP (EC 6.3.2.12)
   enzyme: dihydrofolate synthetase, encoded by Seita.2G382200
10. a 7,8-dihydrofolate + NADPH + H+ => a tetrahydrofolate + NADP+ (EC 1.5.1.3)
   enzyme: dihydrofolate reductase, encoded by Seita.7G117600, Seita.8G121600, Seita.2G410800
11. a tetrahydrofolate + L-glutamate + ATP => a tetrahydrofolate + ADP + phosphate (EC 6.3.2.17)
   enzyme: folylpoly-α-glutamate synthetase, encoded by Seita.9G200900, Seita.9G571100
12. 5,6,7,8-tetrahydrofolate + L-glutamate + ATP => 2 H+ + THF-L-glutamate + ADP + phosphate (EC 6.3.2.17)
   enzyme: Tetrahydrofolate synthase, encoded by Seita.9G200900, Seita.9G571100
   follows step 10
13. UDP-α-D-glucose + 4-aminobenzoate => p-aminobenzoate-β-D-glucopyranosyl ester + UDP
   no enzyme is linked to this step in the database
   follows step 7
14. a 5,10-methenyltetrahydrofolate + H2O <=> an N10-formyltetrahydrofolate + H+ (EC 3.5.4.9)
   enzyme: methenyltetrahydrofolate cyclohydrolase, encoded by Seita.1G109700, Seita.3G036900, Seita.2G178100
15. an N10-formyltetrahydrofolate + ADP + phosphate <=> a tetrahydrofolate + ATP + formate (EC 6.3.4.3)
   enzyme: formate:tetrahydropteroylpolyglutamate ligase, encoded by Seita.2G223900

Genes (21): Seita.3G027000, Seita.6G246500, Seita.2G307800, Seita.5G023500, Seita.9G173400, Seita.8G015800, Seita.2G391200, Seita.4G243000, Seita.5G003600, Seita.1G121100, Seita.3G084400, Seita.2G382200, Seita.7G117600, Seita.8G121600, Seita.2G410800, Seita.9G200900, Seita.9G571100, Seita.1G109700, Seita.3G036900, Seita.2G178100, Seita.2G223900

This is the pathway tetrahydrofolate biosynthesis II

Identifier: PWY-3742
Pathway class: Folate Biosynthesis
Evidence in the reference record: computational

Summary (from the reference record of this pathway):
General information: Tetrahydrofolate (vitamin B9) and its derivatives, commonly termed folates, are vital cofactors for enzymes mediating one-carbon-transfer reactions [PMID 9190084] [PMID 10785666]. Folates are involved in a wide range of key metabolic functions including the biosynthesis of methionine, purines, thymidylate and panthotenate. In plants folates are also involved in photorespiration, amino acid metabolism and chloroplastic protein biosynthesis [PMID 11960743] [PMID 12644692]. The fluxes through C1 pathways mediated by folates are especially high for methylated compounds such as the secondary metabolites lignin, alkaloids and betaines and for primary metabolites such as choline, pectine and chlorophyll [PMID 11337394]. Although the biosynthetic steps in microbial folate biosynthesis essentially mirror the plant variant several differences are noteworthy. In contrast to the bacteria pathway (superpathway of tetrahydrofolate biosynthesis and salvage) which predominantly takes place in the cytosol, the plant variant of tetrahydrofolate biosynthesis is split between three subcellular compartments [PMID 11960743]. Several plant enzymes involved in the tetrahydrofolate biosynthesis differ from their microbial counterparts with regard to functionality, regulation and composition [PMID 9190084] [PMID 14745019] [PMID 15500462]. Plants prefer the polyglutamylated forms of folates (compare folate polyglutamylation, folate polyglutamylation II) since the turnover rate of those compounds is markedly increased [PMID 9190084] and meets the high demands for folates as observed in plants [PMID 11960743]. In addition the conjugated forms of folate facilitate the retention of the vitamin within the cell and its subcellular compartments [PMID 1916088]. Bacteria, fungi, and plants synthesize folates de novo, but humans are unable to synthesize folate and need a dietary supply. Lack of folate is the most serious vitamin deficiency decease for humans and results in reduced DNA synthesis and cell division rate. Folates are, to a varying degree, all unstable, due to the oxidative cleavage into pteridine and pPABA glutamate moieties which is additionally promoted by light. The high demand for folate in fundamental metabolic processes and their chemical susceptibility to oxygen and light may be part of the difficulties to prevent folate deficiency even in highly developed countries and has aroused intensive research to genetically engineer the folate biosynthetic pathway. Special information: Folates are tripartite molecules and are made up of pterin, p-aminobenzoate (pABA) and glutamate moieties. In plants the pterin moiety is formed from GTP in the cytosol, which couples to pABA (synthesized in plastids) in mitochondria followed by subsequent glutamylation and reduction steps which may take place in cytosol, mitochondria and plastids [PMID 11960743] [PMID 11752472]. The one-carbon units are either attached to the N-5 of the pterin moiety, to the N-10 of the pAPA moiety or are brigded in between those two (e.g. 5,10-methenyl or methylene-THF). Increased efforts in research to unravel the plant folate biosynthesis have recently resulted in the cloning of the missing plant enzymes - aminodeoxychorismate synthase (ADCS) [PMID 14745019], aminodeoxychorismate lyase (ADC lyase) [PMID 15500462] and dihydroneopterin aldolase (DHN aldolase) [PMID 15107504] [PMID 15165863]completing the enzymatic steps in folate biosynthesis. In the pABA branch a reaction unique to plants has been identified, which reversibly converts pABA to its glucose ester by a cytosolic glucosyltransferase. It has been shown that most of the pAPA in plants exists as glucose ester. Although the physiological function of this reaction remains to be elucidated the glucose ester was proposed to be involved in storage and transportation processes of pAPA [PMID 12668665]. The complete set of folate enzymes is only present in mitochondria. However, the recent discovery that folylpolyglutamate synthases are present in cytosol, mitochondria and plastids with each of them encoded by a different gene in Arabidopsis thaliana [PMID 11752472] points to the fact that at least parts of the pathway can be carried out independently in those compartments. Interestingly, the enzyme hydrolyzing the polyglutamylated folates (γ-glutamyl hydrolase) has been found to be an extracellular enzyme in plants [PMID 8912628]. Consequently, the transport and exact conversion of folates and their derivatives within the different cell compartments and their regulation pattern remains to be clarified before successfully attempting the endeavor to genetically engineer this pathway.
